Pathway: Adrenergic signaling in cardiomyocytes - Coregonus clupeaformis (lake whitefish) (part 2 of 2)
KEGG pathway cclu04261
Organism: Coregonus clupeaformis (lake whitefish) (Eukaryotes > Animals > Fishes > other Teleostei)
The steps and any description are KEGG's general ones. This genome's genes are matched to them by orthology.

Genes
* 121548693: mitogen-activated protein kinase 11 isoform X1 [K04441; EC 2.7.11.24]
* 121548705: mitogen-activated protein kinase 12 isoform X1 [K04441; EC 2.7.11.24]
* 121548707: 1-phosphatidylinositol 4,5-bisphosphate phosphodiesterase beta-1-like isoform X1 [K05858; EC 3.1.4.11]
* 121548712: adenylate cyclase 3 [K08043; EC 4.6.1.1]
* si:dkey-206f10.1 (121548808): adenylate cyclase type 8 isoform X1 [K08048; EC 4.6.1.1]
* kcnk2b (121548816): potassium channel subfamily K member 2b isoform X2 [K04913]
* 121548848: RAC-alpha serine/threonine-protein kinase-like isoform X1 [K04456; EC 2.7.11.1]
* pln1 (121548949): cardiac phospholamban [K05852]
* 121549044: guanine nucleotide-binding protein G(i) subunit alpha [K04630]
* 121549097: serine/threonine-protein phosphatase 2A 56 kDa regulatory subunit alpha isoform [K11584]
* 121549503: LOW QUALITY PROTEIN: type-1 angiotensin II receptor [K04166]
* 121549653: voltage-gated sodium channel type V alpha [K04838]
* 121549716: myosin heavy chain 6/7 [K17751]
* 121549717: myosin heavy chain 6/7 [K17751]
* 121549722: voltage-dependent calcium channel alpha-2/delta-1 [K04858]
* 121549890: apoptosis regulator Bcl-2 [K02161]
* 121549909: P-type Ca2+ transporter type 2B [K05850; EC 7.2.2.10]
* 121549958: cAMP response element modulator [K09052]
* 121550009: voltage-dependent calcium channel beta-2 [K04863]
* 121550334: mitogen-activated protein kinase 1 [K04371; EC 2.7.11.24]
* 121550335: P-type Ca2+ transporter type 2A [K05853; EC 7.2.2.10]
* atf4b (121550432): activating transcription factor 4b [K04374]
* 121550496: myosin light chain 4 [K12750]
* 121550680: serine/threonine-protein phosphatase PP1-gamma catalytic subunit A [K06269; EC 3.1.3.16]
* 121550722: P-type Ca2+ transporter type 2A [K05853; EC 7.2.2.10]
* 121550898: phosphoinositide 3-kinase regulatory subunit 6-like isoform X1 [K21290]
* ppp2r3b (121550994): serine/threonine-protein phosphatase 2A regulatory subunit B'' subunit beta isoform X1 [K11583]
* 121551276: guanine nucleotide-binding protein G(q) subunit alpha [K04634]
* 121551300: LOW QUALITY PROTEIN: cAMP-dependent protein kinase catalytic subunit alpha [K04345; EC 2.7.11.11]
* 121551465: protein kinase C alpha type-like [K02677; EC 2.7.11.13]
* 121551631: voltage-dependent calcium channel gamma-4 [K04869]
* 121551633: voltage-dependent calcium channel gamma-1 [K04866]
* 121551797: adenylate cyclase 9 [K08049; EC 4.6.1.1]
* 121551826: voltage-dependent calcium channel gamma-2 [K04867]
* 121551922: voltage-dependent calcium channel gamma-5 [K04870]
* 121552067: calmodulin-1 [K02183]
* 121552094: serine/threonine-protein phosphatase PP1-beta catalytic subunit [K06269; EC 3.1.3.16]
* 121552187: 1-phosphatidylinositol 4,5-bisphosphate phosphodiesterase beta-4-like isoform X2 [K05858; EC 3.1.4.11]
* 121552196: RAC-alpha serine/threonine-protein kinase isoform X1 [K04456; EC 2.7.11.1]
* 121552341: myosin heavy chain 6/7 [K17751]
* 121552494: rap guanine nucleotide exchange factor 4-like [K04351]
* 121552601: serine/threonine-protein phosphatase 2A 56 kDa regulatory subunit gamma isoform isoform X1 [K11584]
* 121552683: 1-phosphatidylinositol 4,5-bisphosphate phosphodiesterase beta-1-like isoform X1 [K05858; EC 3.1.4.11]
* 121552787: phospholamban [K05852]
* ppp2r5a (121552791): serine/threonine-protein phosphatase 2A 56 kDa regulatory subunit alpha isoform [K11584]
* 121552813: actin, alpha cardiac muscle [K12314]
* 121553321: ryanodine receptor 2-like [K04962]
* 121553329: solute carrier family 8 (sodium/calcium exchanger) [K05849]
* 121553443: serine/threonine-protein phosphatase 2A 56 kDa regulatory subunit delta isoform isoform X1 [K11584]
* 121553568: calcium/calmodulin-dependent protein kinase type II subunit gamma isoform X1 [K04515; EC 2.7.11.17]
* calm2a (121553593): calmodulin 2a (phosphorylase kinase, delta) [K02183]
* cacna1c (121553635): voltage-dependent L-type calcium channel subunit alpha-1C isoform X1 [K04850]
* 121553751: serine/threonine-protein phosphatase 2A 55 kDa regulatory subunit B delta isoform [K04354]
* 121553820: cAMP-dependent protein kinase catalytic subunit alpha [K04345; EC 2.7.11.11]
* adcy9a (121553821): adenylate cyclase type 9 [K08049; EC 4.6.1.1]
* 121553987: phosphoinositide 3-kinase regulatory subunit 5 [K21290]
* 121553991: phosphoinositide 3-kinase regulatory subunit 6 isoform X1 [K21290]
* 121554284: calcium/calmodulin-dependent protein kinase type II delta chain isoform X1 [K04515; EC 2.7.11.17]
* 121554298: serine/threonine-protein phosphatase PP1-beta catalytic subunit [K06269; EC 3.1.3.16]
* 121554349: 1-phosphatidylinositol 4,5-bisphosphate phosphodiesterase beta-3 isoform X1 [K05858; EC 3.1.4.11]
* 121554350: solute carrier family 8 (sodium/calcium exchanger) [K05849]
* 121554355: LOW QUALITY PROTEIN: serine/threonine-protein phosphatase 2A 56 kDa regulatory subunit beta isoform [K11584]
* 121555007: voltage-dependent calcium channel beta-4 [K04865]
* 121555148: cyclic AMP-dependent transcription factor ATF-2 [K04450]
* 121555154: adenylate cyclase 5 [K08045; EC 4.6.1.1]
* 121555204: cyclic AMP-responsive element-binding protein 1 [K05870]
* 121555345: myosin heavy chain 6/7 [K17751]
* 121555860: voltage-dependent calcium channel gamma-2 [K04867]
* atf4a (121555875): cyclic AMP-dependent transcription factor ATF-4 isoform X2 [K04374]
* 121556469: voltage-dependent calcium channel gamma-6 [K04871]
* 121556492: voltage-dependent calcium channel gamma-8 [K04873]
* 121556499: voltage-dependent calcium channel gamma-7 [K04872]
* 121557042: voltage-dependent calcium channel gamma-3 [K04868]
* prkcab (121557105): protein kinase C alpha type [K02677; EC 2.7.11.13]
* cacng5b (121557118): voltage-dependent calcium channel gamma-5 subunit [K04870]
* 121557777: sodium/potassium-transporting ATPase subunit beta [K01540]
* 121558098: sodium/potassium-transporting ATPase subunit alpha [K01539; EC 7.2.2.13]
* 121558335: cyclic AMP-responsive element-binding protein 5 [K09047]
* 121559653: LOW QUALITY PROTEIN: calcium/calmodulin-dependent protein kinase type II delta 2 chain [K04515; EC 2.7.11.17]
* 121559770: sodium/potassium-transporting ATPase subunit alpha [K01539; EC 7.2.2.13]
* 121559874: 1-phosphatidylinositol 4,5-bisphosphate phosphodiesterase beta-1-like isoform X1 [K05858; EC 3.1.4.11]
* 121559955: cyclic AMP-responsive element-binding protein 3 [K09048]
* 121560265: voltage-gated sodium channel type I beta [K04845]
* 121560280: voltage-dependent calcium channel alpha-2/delta-4 [K04861]
* 121560329: sodium/potassium-transporting ATPase subunit alpha [K01539; EC 7.2.2.13]
* 121560363: calmodulin-1 [K02183]
* 121561116: myosin heavy chain 6/7 [K17751]
* ppp2r1bb (121561158): serine/threonine-protein phosphatase 2A 65 kDa regulatory subunit A beta isoform [K03456]
* 121561304: actin, alpha cardiac muscle [K12314]
* 121561491: sodium/potassium-transporting ATPase subunit beta [K01540]
* 121562186: sodium/potassium-transporting ATPase subunit alpha [K01539; EC 7.2.2.13]
* 121562328: adenylate cyclase 7 [K08047; EC 4.6.1.1]
* 121562531: serine/threonine-protein phosphatase 2A 55 kDa regulatory subunit B gamma isoform [K04354]
* 121563282: voltage-gated sodium channel type I beta [K04845]
* 121563437: LOW QUALITY PROTEIN: ryanodine receptor 2-like [K04962]
* 121563771: voltage-gated sodium channel type I beta [K04845]
* 121564074: solute carrier family 8 (sodium/calcium exchanger) [K05849]
* 121565811: voltage-dependent calcium channel alpha-2/delta-2 [K04859]
* 121566543: tropomyosin 1 [K10373]
* akt2 (121566954): RAC-beta serine/threonine-protein kinase [K04456; EC 2.7.11.1]
* 121567086: voltage-gated sodium channel type IV beta [K04848]
* 121567314: sodium/potassium-transporting ATPase subunit beta [K01540]
* 121567336: serine/threonine-protein phosphatase 2A 65 kDa regulatory subunit A beta isoform [K03456]
* 121567381: calmodulin-1 [K02183]
* 121567398: voltage-gated sodium channel type IV beta [K04848]
* 121567519: solute carrier family 8 (sodium/calcium exchanger) [K05849]
* 121567780: RAC-beta serine/threonine-protein kinase [K04456; EC 2.7.11.1]
* 121568799: voltage-dependent calcium channel gamma-4 [K04869]
* 121568932: voltage-dependent calcium channel gamma-2 [K04867]
* 121568955: serine/threonine-protein phosphatase alpha-2 isoform [K06269; EC 3.1.3.16]
* 121569143: myosin heavy chain 6/7 [K17751]
* scn5lab (121569189): sodium channel, voltage gated, type V-like, alpha b [K04838]
* 121569203: apoptosis regulator Bcl-2 [K02161]
* 121569347: calmodulin-1 [K02183]
* 121569504: voltage-dependent calcium channel beta-1 [K04862]
* 121569533: serine/threonine-protein phosphatase alpha-2 isoform-like [K06269; EC 3.1.3.16]
* 121569578: serine/threonine-protein phosphatase 2A 56 kDa regulatory subunit delta isoform [K11584]
* 121569619: voltage-dependent calcium channel beta-1 [K04862]
* 121569728: cyclic AMP-dependent transcription factor ATF-4 [K04374]
* 121569874: voltage-dependent calcium channel beta-2 [K04863]
* 121570059: tropomyosin 3 [K09290]
* creb3l4 (121570105): LOW QUALITY PROTEIN: cyclic AMP-responsive element-binding protein 3-like protein 4 [K09048]
* 121570364: voltage-dependent calcium channel gamma-1 [K04866]
* 121570388: calcium/calmodulin-dependent protein kinase type II subunit gamma isoform X1 [K04515; EC 2.7.11.17]
* 121570393: phosphoinositide 3-kinase regulatory subunit 6 isoform X1 [K21290]
* 121570394: phosphoinositide 3-kinase regulatory subunit 5 [K21290]
* myl4 (121570581): myosin light chain 4 [K12750]
* 121570729: adenylate cyclase 9 [K08049; EC 4.6.1.1]
* 121571045: serine/threonine-protein phosphatase 2A 55 kDa regulatory subunit B delta isoform isoform X1 [K04354]
* 121571092: calcium/calmodulin-dependent protein kinase type II subunit delta isoform X1 [K04515; EC 2.7.11.17]
* 121571124: serine/threonine-protein phosphatase PP1-beta catalytic subunit-like [K06269; EC 3.1.3.16]
* 121571246: serine/threonine-protein phosphatase 2A 56 kDa regulatory subunit beta isoform-like [K11584]
* 121571248: 1-phosphatidylinositol 4,5-bisphosphate phosphodiesterase beta-3-like [K05858; EC 3.1.4.11]
* 121571375: voltage-gated sodium channel type I beta [K04845]
* 121571536: voltage-dependent calcium channel gamma-7 [K04872]
* 121571537: voltage-dependent calcium channel gamma-8 [K04873]
* 121571538: voltage-dependent calcium channel gamma-6 [K04871]
* 121571562: sodium/potassium-transporting ATPase subunit alpha [K01539; EC 7.2.2.13]
* 121571686: popeye domain-containing protein 2 [K26206]
* 121571853: solute carrier family 9 (sodium/hydrogen exchanger), member 1 [K05742]
* 121571883: adenylate cyclase 2 [K08042; EC 4.6.1.1]
* 121571974: tropomyosin 3 [K09290]
* 121571985: cyclic AMP-dependent transcription factor ATF-6 beta [K09049]
* 121572000: solute carrier family 8 (sodium/calcium exchanger) [K05849]
* 121572047: cyclic AMP-responsive element-binding protein 5 [K09047]
* 121572343: serine/threonine-protein phosphatase alpha-2 isoform [K06269; EC 3.1.3.16]
* 121572355: P-type Ca2+ transporter type 2A [K05853; EC 7.2.2.10]
* 121572361: solute carrier family 8 (sodium/calcium exchanger) [K05849]
* 121572414: tropomyosin 3 [K09290]
* 121573309: cyclic AMP-responsive element-binding protein 3 [K09048]
* 121573520: guanine nucleotide-binding protein G(q) subunit alpha [K04634]
* 121573635: sodium/potassium-transporting ATPase subunit beta [K01540]
* 121573677: voltage-gated sodium channel type IV beta [K04848]
* 121574003: serine/threonine-protein phosphatase 2A catalytic subunit alpha isoform [K04382; EC 3.1.3.16]
* ppp2r2bb (121574051): protein phosphatase 2, regulatory subunit B, beta b isoform X1 [K04354]
* 121574059: beta-2 adrenergic receptor [K04142]
* 121574086: P-type Ca2+ transporter type 2A [K05853; EC 7.2.2.10]
* 121574362: type-2 angiotensin II receptor-like [K04167]
* 121574452: alpha-1A adrenergic receptor-like [K04136]
* 121574694: P-type Ca2+ transporter type 2B [K05850; EC 7.2.2.10]
* 121574741: protein phosphatase 1 regulatory subunit 1A [K08050]
* 121574773: mitogen-activated protein kinase 14A [K04441; EC 2.7.11.24]
* 121574858: voltage-dependent calcium channel alpha-2/delta-2 [K04859]
* 121574883: guanine nucleotide-binding protein G(i) subunit alpha [K04630]
* 121575227: guanine nucleotide-binding protein G(i) subunit alpha [K04630]
* 121575280: guanine nucleotide-binding protein G(i) subunit alpha [K04630]
* 121575406: P-type Ca2+ transporter type 2B [K05850; EC 7.2.2.10]
* 121575421: voltage-dependent calcium channel L type alpha-1D [K04851]
* 121575422: voltage-dependent calcium channel L type alpha-1S [K04857]
* 121575425: voltage-dependent calcium channel alpha-2/delta-3 [K04860]
* 121575495: voltage-dependent calcium channel alpha-2/delta-2 [K04859]
* 121575786: troponin T, cardiac muscle [K12045]
* 121575888: myosin regulatory light chain 2 [K10351]
* atp1b1a (121576421): sodium/potassium-transporting ATPase subunit beta-1a [K01540]
* 121576614: tropomyosin 1 [K10373]
* 121576805: tropomyosin 4 [K10375]
* mapk12a (121576985): mitogen-activated protein kinase 12 [K04441; EC 2.7.11.24]
* 121577016: guanine nucleotide-binding protein G(i) subunit alpha [K04630]
* 121577043: actin, alpha cardiac muscle [K12314]
* 121577057: troponin T, cardiac muscle [K12045]
* 121577445: voltage-dependent calcium channel alpha-2/delta-1 [K04858]
* 121577586: guanine nucleotide-binding protein G(i) subunit alpha [K04630]
* 121577636: guanine nucleotide-binding protein G(i) subunit alpha [K04630]
* atp2b2 (121577884): plasma membrane calcium-transporting ATPase 2 isoform X1 [K05850; EC 7.2.2.10]
* 121577954: actin, alpha cardiac muscle [K12314]
* 121577955: protein phosphatase 1 regulatory subunit 1A [K08050]
* 121578080: voltage-dependent calcium channel L type alpha-1S [K04857]
* 121578082: voltage-dependent calcium channel alpha-2/delta-3 [K04860]
* 121578114: voltage-dependent calcium channel L type alpha-1D [K04851]
* 121578138: P-type Ca2+ transporter type 2B [K05850; EC 7.2.2.10]
* 121578329: mitogen-activated protein kinase 14A [K04441; EC 2.7.11.24]
* tnnt2b (121578358): troponin T, cardiac muscle isoforms [K12045]
* 121578386: guanine nucleotide-binding protein G(i) subunit alpha [K04630]
* cacna2d2a (121578410): voltage-dependent calcium channel subunit alpha-2/delta-2a isoform X1 [K04859]
* 121578496: calglandulin-like [K02183]
* 121578563: myosin regulatory light chain 2 [K10351]
* ppp2r2d (121579079): serine/threonine-protein phosphatase 2A 55 kDa regulatory subunit B delta isoform isoform X1 [K04354]
* 121579147: P-type Ca2+ transporter type 2A [K05853; EC 7.2.2.10]
* 121579186: serine/threonine-protein phosphatase 2A 55 kDa regulatory subunit B beta isoform isoform X1 [K04354]
* 121579237: serine/threonine-protein phosphatase 2A catalytic subunit alpha isoform-like [K04382; EC 3.1.3.16]
* slc8a2a (121579284): sodium/calcium exchanger 2a [K05849]
* 121579285: solute carrier family 8 (sodium/calcium exchanger) [K05849]
* 121579478: calmodulin-1 [K02183]
* 121579483: solute carrier family 8 (sodium/calcium exchanger) [K05849]
* 121579654: calcium/calmodulin-dependent protein kinase type II subunit alpha isoform X1 [K04515; EC 2.7.11.17]
* 121579671: RAC-beta serine/threonine-protein kinase [K04456; EC 2.7.11.1]
* atp1b2b (121579834): sodium/potassium-transporting ATPase subunit beta-2b isoform X1 [K01540]
* 121579867: serine/threonine-protein phosphatase 2A 55 kDa regulatory subunit B beta isoform-like isoform X1 [K04354]
* agtr2 (121579947): type-2 angiotensin II receptor [K04167]
* 121579980: voltage-gated sodium channel type IV beta [K04848]
* tnnt2c (121580107): troponin T2c, cardiac [K12045]
* 121580147: alpha-1A adrenergic receptor-like [K04136]
* 121580152: beta-2 adrenergic receptor-like [K04142]
* 121580222: tropomyosin 1 [K10373]
* atp1b3a (121580622): sodium/potassium-transporting ATPase subunit beta-3a [K01540]
* 121580869: cAMP response element modulator [K09052]
* 121580926: myosin heavy chain 6/7 [K17751]
* 121580971: myosin heavy chain 6/7 [K17751]
* 121581006: adenylate cyclase 1 [K08041; EC 4.6.1.1]
* 121581015: cAMP-dependent protein kinase catalytic subunit beta isoform X1 [K04345; EC 2.7.11.11]
* 121581054: myosin light chain 3 [K12749]
* 121581168: rap guanine nucleotide exchange factor 4 isoform X1 [K04351]
* 121581286: sodium/potassium-transporting ATPase subunit alpha [K01539; EC 7.2.2.13]
* 121581520: apoptosis regulator Bcl-2 [K02161]
* creb3l3b (121581572): cyclic AMP-responsive element-binding protein 3-like protein 3-B isoform X1 [K09048]
* 121581754: myosin light chain 4 [K12750]
* 121581882: cyclic AMP-responsive element-binding protein 3 [K09048]
* tpm2 (121581964): tropomyosin beta chain isoform X1 [K10374]
* ppp2cb (121581987): serine/threonine-protein phosphatase 2A catalytic subunit beta isoform [K04382; EC 3.1.3.16]
* camk2b2 (121582124): calcium/calmodulin-dependent protein kinase type II subunit beta isoform X1 [K04515; EC 2.7.11.17]
* ppp2r2ab (121582436): serine/threonine-protein phosphatase 2A 55 kDa regulatory subunit B alpha isoform [K04354]
* 121582583: P-type Ca2+ transporter type 2A [K05853; EC 7.2.2.10]
* 121582810: guanine nucleotide-binding protein G(q) subunit alpha [K04634]
* 121582930: cyclic AMP-responsive element-binding protein 1 [K05870]
* 121582941: voltage-dependent calcium channel beta-4 [K04865]
* 121583301: alpha-1A adrenergic receptor-like [K04135]
* 121584160: alpha-1A adrenergic receptor-like [K04135]
* 121584339: mitogen-activated protein kinase 1 [K04371; EC 2.7.11.24]
* 121584547: guanine nucleotide-binding protein G(q) subunit alpha [K04634]
* 121584577: myosin light chain 4 [K12750]
* 121584611: serine/threonine-protein phosphatase 2A catalytic subunit beta isoform [K04382; EC 3.1.3.16]
* 121584733: P-type Ca2+ transporter type 2A [K05853; EC 7.2.2.10]
* 121584736: serine/threonine-protein phosphatase PP1-gamma catalytic subunit A [K06269; EC 3.1.3.16]
* 121584804: serine/threonine-protein phosphatase 2A 55 kDa regulatory subunit B alpha isoform [K04354]
* 121585127: cyclic AMP-responsive element-binding protein 3 [K09048]
* 121585184: calcium/calmodulin-dependent protein kinase type II subunit beta isoform X1 [K04515; EC 2.7.11.17]
* 121585459: popeye domain-containing protein 3 [K26207]
* 121585528: calcium/calmodulin-dependent protein kinase type II delta chain isoform X1 [K04515; EC 2.7.11.17]
* 121585572: voltage-dependent calcium channel gamma-7 [K04872]
* 121585573: voltage-dependent calcium channel gamma-6 [K04871]
* 121585784: adenylate cyclase 2 [K08042; EC 4.6.1.1]
* 121585851: cyclic AMP-responsive element-binding protein 5 [K09047]
* 121585903: adenylate cyclase 3 [K08043; EC 4.6.1.1]
* 121585981: tropomyosin 3 [K09290]
* popdc1 (121586001): blood vessel epicardial substance isoform X1 [K21108]
* 121586274: voltage-gated sodium channel type I beta [K04845]
* 121586275: voltage-gated sodium channel type I beta [K04845]
* 121586418: voltage-dependent calcium channel gamma-8 [K04873]
* 121586446: sodium/potassium-transporting ATPase subunit alpha [K01539; EC 7.2.2.13]
* 121586473: cyclic AMP-dependent transcription factor ATF-6 beta [K09049]
* 121586690: cyclic AMP-responsive element-binding protein 5 [K09047]
* 121586886: guanine nucleotide-binding protein G(s) subunit alpha [K04632]
* 121587332: alpha-1A adrenergic receptor-like [K04135]
* ppp2r3a (121587434): serine/threonine-protein phosphatase 2A regulatory subunit B'' subunit alpha isoform X1 [K11583]
* 123481024: LOW QUALITY PROTEIN: calcium/calmodulin-dependent protein kinase type II delta 2 chain-like [K04515; EC 2.7.11.17]
* 123481092: phosphoinositide 3-kinase regulatory subunit 6-like [K21290]
* 123481327: sodium/potassium-transporting ATPase subunit alpha [K01539; EC 7.2.2.13]
* akt3b (123481415): RAC-gamma serine/threonine-protein kinase [K04456; EC 2.7.11.1]
* 123481863: solute carrier family 8 (sodium/calcium exchanger) [K05849]
* 123482277: voltage-dependent calcium channel gamma-5 [K04870]
* 123483290: protein kinase C alpha type-like isoform X1 [K02677; EC 2.7.11.13]
* 123483294: voltage-dependent calcium channel gamma-1 [K04866]
* 123483295: voltage-dependent calcium channel gamma-4 [K04869]
* 123484519: voltage-gated sodium channel type I beta [K04845]
* 123484597: potassium voltage-gated channel Isk-related subfamily E member 1 [K04894]
* 123486315: phosphoinositide 3-kinase regulatory subunit 5-like [K21290]
* 123486330: calcium/calmodulin-dependent protein kinase type II delta 2 chain-like [K04515; EC 2.7.11.17]
* 123486571: actin, alpha cardiac muscle [K12314]
* 123487330: solute carrier family 9 (sodium/hydrogen exchanger), member 1 [K05742]
* 123487346: alpha-1A adrenergic receptor-like [K04136]
* 123490770: type-1 angiotensin II receptor-like [K04166]
* 123491216: P-type Ca2+ transporter type 2A [K05853; EC 7.2.2.10]
* 123491220: mitogen-activated protein kinase 1-like [K04371; EC 2.7.11.24]
* 123493066: solute carrier family 8 (sodium/calcium exchanger) [K05849]

Compounds on the reference map, across all species
Calcium cation; H+; Diacylglycerol; Potassium cation; L-Noradrenaline; 3',5'-Cyclic AMP; L-Adrenaline; D-myo-Inositol 1,4,5-trisphosphate; Sodium cation; Isoproterenol

Related pathways
* Calcium signaling pathway; Cardiac muscle contraction
